L-leucine biosynthesis in Arenicella xantha

Class: Amino-acid biosynthesis. Proteins placed by automatic annotation (unreviewed entries).

Sub-pathway: L-leucine from 3-methyl-2-oxobutanoate
Step 1 of 4: 2-isopropylmalate synthase (EC 2.3.3.13). Genes: leuA (DFR28_103127, A0A395JKX6)
  3-methyl-2-oxobutanoate + acetyl-CoA + H2O = (2S)-2-isopropylmalate + CoA + H(+) [RHEA:21524]
Step 2 of 4: 3-isopropylmalate dehydratase (EC 4.2.1.33). Genes: leuD (DFR28_104318, A0A395JHE9), leuC (DFR28_104319, A0A395JKT2)
  (2R,3S)-3-isopropylmalate = (2S)-2-isopropylmalate [RHEA:32287]
Step 3 of 4: 3-isopropylmalate dehydrogenase (EC 1.1.1.85). Genes: DFR28_102289 (A0A395JJA8)
  (2R,3S)-3-isopropylmalate + NAD(+) = 4-methyl-2-oxopentanoate + CO2 + NADH [RHEA:32271]
Step 4 of 4: branched-chain-amino-acid transaminase (EC 2.6.1.42). Genes: ilvE (DFR28_105218, A0A395JH61)
  L-isoleucine + 2-oxoglutarate = (S)-3-methyl-2-oxopentanoate + L-glutamate [RHEA:24801]
  L-valine + 2-oxoglutarate = 3-methyl-2-oxobutanoate + L-glutamate [RHEA:24813]
  L-leucine + 2-oxoglutarate = 4-methyl-2-oxopentanoate + L-glutamate [RHEA:18321]

Not placed at a step:
Other members. Genes: DFR28_104317 (A0A395JHK2)
